Sinorhizobium fredii CCBAU45436 (CarolinSchulte/bacteroid-metabolism): Reactions with no subsystem
Organism: Ensifer fredii
5 reactions.

1. 5'-deoxyadenosine nuclosidase (r_0548)
   H2O + 5'-Deoxyadenosine -> Adenine + 5'-Deoxyribose  (cytosol)

2. carbon monoxide dehydrogenase (r_0550)
   H2O + 2 ferredoxin (oxidized) 2[4Fe-4S] + carbon monoxide -> 2 H+ + CO2 + 2 ferredoxin (reduced) 2[4Fe-4S]  (cytosol)

3. alanine_export
   L-Alanine [cytosol] -> L-Alanine [extracellular space]

4. aspartate_export
   L-Aspartate [cytosol] -> L-Aspartate [extracellular space]

5. palmitate_export
   Hexadecanoate (n-C16:0) [cytosol] -> Hexadecanoate (n-C16:0) [extracellular space]